Heparin biosynthesis in Schistosoma bovis

Class: Glycan metabolism. Proteins placed by automatic annotation (unreviewed entries).

Other members. Genes: DC041_0006237 (A0A430QFD0), DC041_0006970 (A0A430QIF3)
